Phenylalanine, tyrosine and tryptophan biosynthesis - Dermabacter vaginalis
KEGG pathway dva00400
Organism: Dermabacter vaginalis (Prokaryotes > Bacteria > Actinomycetota > Dermabacter)
Genes are placed on KEGG's reference pathway by orthology. The organism may not use every step.
Only part of this genome's gene assignments is listed here.
Class: Metabolism > Amino acid metabolism

Shikimate pathway, phosphoenolpyruvate + erythrose-4P => chorismate (module M00022, partly present)
1) Phosphoenolpyruvate + D-Erythrose 4-phosphate => 2-Dehydro-3-deoxy-D-arabino-heptonate 7-phosphate. Phosphoenolpyruvate + D-Erythrose 4-phosphate + H2O <=> 2-Dehydro-3-deoxy-D-arabino-heptonate 7-phosphate + Orthophosphate (R01826, EC 2.5.1.54). Catalysed by 3-deoxy-7-phosphoheptulonate synthase: DAD186_12180.
2) 2-Dehydro-3-deoxy-D-arabino-heptonate 7-phosphate => 3-Dehydroquinate. 2-Dehydro-3-deoxy-D-arabino-heptonate 7-phosphate <=> 3-Dehydroquinate + Orthophosphate (R03083, EC 4.2.3.4). Catalysed by 3-dehydroquinate synthase: DAD186_11530.
3) 3-Dehydroquinate <=> 3-Dehydroshikimate. 3-Dehydroquinate <=> 3-Dehydroshikimate + H2O (R03084, EC 4.2.1.10). Catalysed by 3-dehydroquinate dehydratase I: DAD186_11380.
4) 3-Dehydroshikimate <=> Shikimate. Reaction R02413.
5) Shikimate => Shikimate 3-phosphate. ATP + Shikimate <=> ADP + Shikimate 3-phosphate (R02412, EC 2.7.1.71). Catalysed by shikimate kinase: DAD186_11540.
6) Shikimate 3-phosphate <=> 5-O-(1-Carboxyvinyl)-3-phosphoshikimate. Phosphoenolpyruvate + Shikimate 3-phosphate <=> Orthophosphate + 5-O-(1-Carboxyvinyl)-3-phosphoshikimate (R03460, EC 2.5.1.19). Catalysed by 3-phosphoshikimate 1-carboxyvinyltransferase: DAD186_13770.
7) 5-O-(1-Carboxyvinyl)-3-phosphoshikimate => Chorismate. 5-O-(1-Carboxyvinyl)-3-phosphoshikimate <=> Chorismate + Orthophosphate (R01714, EC 4.2.3.5). Catalysed by chorismate synthase: DAD186_11550.

Tryptophan biosynthesis, chorismate => tryptophan (module M00023, partly present)
1) Chorismate => Anthranilate. Chorismate + Ammonia <=> Anthranilate + Pyruvate + H2O (R00985, EC 4.1.3.27). Catalysed by anthranilate synthase component I: DAD186_11700. Alternatively: Chorismate + L-Glutamine <=> Anthranilate + Pyruvate + L-Glutamate (R00986, EC 4.1.3.27). Catalysed by anthranilate synthase component I: DAD186_11700.
2) Anthranilate <=> N-(5-Phospho-D-ribosyl)anthranilate. N-(5-Phospho-D-ribosyl)anthranilate + Diphosphate <=> Anthranilate + 5-Phospho-alpha-D-ribose 1-diphosphate (R01073, EC 2.4.2.18). Catalysed by anthranilate phosphoribosyltransferase: DAD186_12220.
3) N-(5-Phospho-D-ribosyl)anthranilate <=> 1-(2-Carboxyphenylamino)-1-deoxy-D-ribulose 5-phosphate (R03509, EC 5.3.1.24). Catalysed by phosphoribosyl isomerase A: DAD186_15910.
4) 1-(2-Carboxyphenylamino)-1-deoxy-D-ribulose 5-phosphate <=> Indoleglycerol phosphate. 1-(2-Carboxyphenylamino)-1-deoxy-D-ribulose 5-phosphate <=> Indoleglycerol phosphate + CO2 + H2O (R03508, EC 4.1.1.48). Catalysed by indole-3-glycerol phosphate synthase: DAD186_11670.
5) Indoleglycerol phosphate <=> L-Tryptophan. L-Serine + Indoleglycerol phosphate <=> L-Tryptophan + D-Glyceraldehyde 3-phosphate + H2O (R02722, EC 4.2.1.20). Catalysed by tryptophan synthase alpha chain: DAD186_11650; tryptophan synthase beta chain: DAD186_11660.

Phenylalanine biosynthesis, chorismate => phenylpyruvate => phenylalanine (module M00024, partly present)
1) Chorismate <=> Prephenate (R01715, EC 5.4.99.5). Catalysed by chorismate mutase: DAD186_17260.
2) Prephenate => Phenylpyruvate. Prephenate <=> Phenylpyruvate + H2O + CO2 (R01373, EC 4.2.1.51). Catalysed by prephenate dehydratase: DAD186_19680.
3) Phenylpyruvate <=> L-Phenylalanine. L-Phenylalanine + 2-Oxoglutarate <=> Phenylpyruvate + L-Glutamate (R00694, EC 2.6.1.1, 2.6.1.9). Catalysed by aspartate aminotransferase: DAD186_04960; histidinol-phosphate aminotransferase: DAD186_18410.

Tyrosine biosynthesis, chorismate => HPP => tyrosine (module M00025, partly present)
1) Chorismate <=> Prephenate. Reaction R01715 (DAD186_17260), as in step 1 of module M00024.
2) Prephenate <=> 3-(4-Hydroxyphenyl)pyruvate. Prephenate + NAD+ <=> 3-(4-Hydroxyphenyl)pyruvate + CO2 + NADH + H+ (R01728, EC 1.3.1.12). Catalysed by prephenate dehydrogenase: DAD186_11280.
3) 3-(4-Hydroxyphenyl)pyruvate <=> L-Tyrosine. L-Tyrosine + 2-Oxoglutarate <=> 3-(4-Hydroxyphenyl)pyruvate + L-Glutamate (R00734, EC 2.6.1.1, 2.6.1.9). Catalysed by aspartate aminotransferase: DAD186_04960; histidinol-phosphate aminotransferase: DAD186_18410.

Further reactions
L-Arogenate => L-Phenylalanine. L-Arogenate <=> L-Phenylalanine + H2O + CO2 (R00691, EC 4.2.1.51). Catalysed by prephenate dehydratase: DAD186_19680.
Indoleglycerol phosphate <=> Indole. Indoleglycerol phosphate <=> Indole + D-Glyceraldehyde 3-phosphate (R02340, EC 4.2.1.20). Catalysed by tryptophan synthase alpha chain: DAD186_11650; tryptophan synthase beta chain: DAD186_11660.
Indole => L-Tryptophan. L-Serine + Indole <=> L-Tryptophan + H2O (R00674, EC 4.2.1.20). Catalysed by tryptophan synthase alpha chain: DAD186_11650; tryptophan synthase beta chain: DAD186_11660.
